Sphingolipid metabolism - Oncorhynchus gorbuscha (pink salmon)
KEGG pathway ogo00600
Organism: Oncorhynchus gorbuscha (pink salmon) (Eukaryotes > Animals > Fishes > other Teleostei)
The steps and any description are KEGG's general ones. This genome's genes are matched to them by orthology.
Class: Metabolism > Lipid metabolism

[Sphingosine biosynthesis (module M00099, complete in this genome)]
1. Palmitoyl-CoA => 3-Dehydrosphinganine. Palmitoyl-CoA + L-Serine <=> 3-Dehydrosphinganine + CoA + CO2 (R01281, EC 2.3.1.50). Catalysed by serine palmitoyltransferase: sptlc1 (123989524), 123990887, 123995393, sptlc2a (124001264), sptlc3 (124048051).
2. 3-Dehydrosphinganine => Sphinganine. Sphinganine + NADP+ <=> 3-Dehydrosphinganine + NADPH + H+ (R02978, EC 1.1.1.102). Catalysed by 3-dehydrosphinganine reductase: kdsr (124009723), 124040916.
3. Sphinganine => Dihydroceramide. Acyl-CoA + Sphinganine <=> CoA + Dihydroceramide (R06517, EC 2.3.1.291, 2.3.1.297, 2.3.1.298). Catalysed by sphingoid base N-palmitoyltransferase: 124045635; very-long-chain ceramide synthase / ultra-long-chain ceramide synthase: 124035401, cers3a (124035507).
4. Dihydroceramide => N-Acylsphingosine. Dihydroceramide + 2 Ferrocytochrome b5 + Oxygen + 2 H+ <=> N-Acylsphingosine + 2 Ferricytochrome b5 + 2 H2O (R06519, EC 1.14.19.17). Catalysed by sphingolipid 4-desaturase/C4-monooxygenase: degs2 (124001742), 124013426, 124038233, 124041288.
5. N-Acylsphingosine => Sphingosine. N-Acylsphingosine + H2O <=> Fatty acid + Sphingosine (R01494, EC 3.5.1.23). Catalysed by alkaline ceramidase: acer1 (123997862), 124012622, acer2 (124013994); acid ceramidase: 124002212, 124012346; neutral ceramidase: asah2 (124040040).

[Lactosylceramide biosynthesis (module M00066, complete in this genome)]
1. N-Acylsphingosine => Glucosylceramide. UDP-glucose + N-Acylsphingosine <=> UDP + Glucosylceramide (R01497, EC 2.4.1.80). Catalysed by ceramide glucosyltransferase: 123989571, 124000381, 124029770.
2. Glucosylceramide => Lactosylceramide. Glucosylceramide + UDP-alpha-D-galactose <=> Lactosylceramide + UDP (R03354, EC 2.4.1.274). Catalysed by beta-1,4-galactosyltransferase 6: b4galt6 (123996722), 124038071; beta-1,4-galactosyltransferase 5: b4galt5 (124045602).

[Sulfoglycolipids biosynthesis, ceramide/1-alkyl-2-acylglycerol => sulfatide/seminolipid (module M00067, complete in this genome)]
1. N-Acylsphingosine => Galactosylceramide. UDP-alpha-D-galactose + N-Acylsphingosine <=> UDP + Galactosylceramide (R01500, EC 2.4.1.47). Catalysed by ceramide galactosyltransferase: 124021864.
2. Galactosylceramide => Sulfatide. 3'-Phosphoadenylyl sulfate + Galactosylceramide <=> Adenosine 3',5'-bisphosphate + Sulfatide (R04017, EC 2.8.2.11). Catalysed by galactosylceramide sulfotransferase: 123999060, 123999422, 124015692, 124033395, gal3st1a (124036036).
3. New starting compound: 1-Alkyl-2-acylglycerol => Galactosyl-1-alkyl-2-acylglycerol. 1-Alkyl-2-acylglycerol + UDP-alpha-D-galactose <=> Galactosyl-1-alkyl-2-acylglycerol + UDP (R10804, EC 2.4.1.47). Catalysed by ceramide galactosyltransferase: 124021864.
4. Galactosyl-1-alkyl-2-acylglycerol => Seminolipid. 3'-Phosphoadenylyl sulfate + Galactosyl-1-alkyl-2-acylglycerol <=> Adenosine 3',5'-bisphosphate + Seminolipid (R10805, EC 2.8.2.11). Catalysed by galactosylceramide sulfotransferase: 123999060, 123999422, 124015692, 124033395, gal3st1a.

[Further reactions]
* Sphingosine => Sphingosine 1-phosphate. Sphingosine + ATP <=> Sphingosine 1-phosphate + ADP (R01926, EC 2.7.1.91). Catalysed by sphingosine kinase: 124003412.
* Dihydroceramide => Sphinganine. Dihydroceramide + H2O <=> Fatty acid + Sphinganine (R06518, EC 3.5.1.23). Catalysed by dihydroceramidase: 124000764, acer3 (124010248); acid ceramidase: 124002212, 124012346; neutral ceramidase: asah2.
* Sphinganine => Sphinganine 1-phosphate. ATP + Sphinganine <=> ADP + Sphinganine 1-phosphate (R02976, EC 2.7.1.91). Catalysed by sphingosine kinase: 124003412.
* Sphinganine 1-phosphate => Sphinganine. Sphinganine 1-phosphate + H2O <=> Sphinganine + Orthophosphate (R06520, EC 3.1.3.4). Catalysed by phospholipid phosphatase: 123996856, 123997440, 123999250, 124007769, 124009597, 124010874, 124015477, 124019132, 124027541, 124034099, 124035268, 124037684, plpp3 (124037825), 124041711; sphingosine-1-phosphate phosphatase 1: 123990853, sgpp1b (124001379); sphingosine-1-phosphate phosphotase 2: sgpp2 (124006527).
* Phytoceramide => Phytosphingosine. Phytoceramide + H2O <=> Fatty acid + Phytosphingosine (R06528, EC 3.5.1.23). Catalysed by acid ceramidase: 124002212, 124012346; neutral ceramidase: asah2.
* N-Acylsphingosine => Ceramide 1-phosphate. ATP + N-Acylsphingosine <=> ADP + Ceramide 1-phosphate (R01495, EC 2.7.1.138). Catalysed by ceramide kinase: cerk (123994729).
* Ceramide 1-phosphate => N-Acylsphingosine. Ceramide 1-phosphate + H2O <=> N-Acylsphingosine + Orthophosphate (R06522, EC 3.1.3.4). Catalysed by phospholipid phosphatase: 123996856, 123997440, 123999250, 124007769, 124009597, 124010874, 124015477, 124019132, 124027541, 124034099, 124035268, 124037684, plpp3, 124041711; sphingosine-1-phosphate phosphatase 1: 123990853, sgpp1b; sphingosine-1-phosphate phosphotase 2: sgpp2.
* Galactosylceramide => N-Acylsphingosine. Galactosylceramide + H2O <=> D-Galactose + N-Acylsphingosine (R03617, EC 3.2.1.46). Catalysed by galactosylceramidase: galcb (124001517).
* Sphingomyelin => N-Acylsphingosine. Sphingomyelin + H2O <=> N-Acylsphingosine + Choline phosphate (R02541, EC 3.1.4.12). Catalysed by sphingomyelin phosphodiesterase: smpd1 (124007125); sphingomyelin phosphodiesterase 2: smpd2b (124031603); sphingomyelin phosphodiesterase 3: 123999752, smpd5 (124023903); sphingomyelin phosphodiesterase 4: smpd4 (124007043), 124033338; ectonucleotide pyrophosphatase/phosphodiesterase family member 7: 124038464.
* N-Acylsphingosine <=> Sphingomyelin. N-Acylsphingosine + Phosphatidylcholine <=> Sphingomyelin + 1,2-Diacyl-sn-glycerol (R08969, EC 2.7.8.27). Catalysed by sphingomyelin synthase / ceramide phosphoethanolamine synthase / phosphatidylethanolamine phospholipase C: 124001179, 124002283, 124008554, 124040039, 124041255, 124048154.
* N-Acylsphingosine => Ceramide phosphoethanolamine. Phosphatidylethanolamine + N-Acylsphingosine <=> Ceramide phosphoethanolamine + 1,2-Diacyl-sn-glycerol (R13541, EC 2.7.8.48). Catalysed by sphingomyelin synthase / ceramide phosphoethanolamine synthase / phosphatidylethanolamine phospholipase C: 124001179, 124002283, 124008554, 124040039, 124041255, 124048154; ceramide phosphoethanolamine synthase / phosphatidylethanolamine phospholipase C: 124038492, 124040421, 124048023.
* Digalactosylceramide => Galactosylceramide. Digalactosylceramide + H2O <=> Galactosylceramide + D-Galactose (R04019, EC 3.2.1.22). Catalysed by alpha-galactosidase: gla (123993576).
* Sulfatide => Galactosylceramide. Sulfatide + H2O <=> Galactosylceramide + Sulfate (R04856, EC 3.1.6.8). Catalysed by arylsulfatase A: arsa (124035886).
* Digalactosylceramide => Digalactosylceramide sulfate. 3'-Phosphoadenylyl sulfate + Digalactosylceramide <=> Adenosine 3',5'-bisphosphate + Digalactosylceramide sulfate (R05105, EC 2.8.2.11). Catalysed by galactosylceramide sulfotransferase: 123999060, 123999422, 124015692, 124033395, gal3st1a.
* Sphingosine => N-Acylsphingosine. Acyl-CoA + Sphingosine <=> CoA + N-Acylsphingosine (R01496, EC 2.3.1.291, 2.3.1.297, 2.3.1.298). Catalysed by sphingoid base N-palmitoyltransferase: 124045635; very-long-chain ceramide synthase / ultra-long-chain ceramide synthase: 124035401, cers3a.
* Sphingosine => Psychosine. UDP-alpha-D-galactose + Sphingosine <=> UDP + Psychosine (R01928, EC 2.4.1.47). Catalysed by ceramide galactosyltransferase: 124021864.
* Psychosine => Sphingosine. Psychosine + H2O <=> D-Galactose + Sphingosine (R13179, EC 3.2.1.46). Catalysed by galactosylceramidase: galcb.
* Glucosylceramide => N-Acylsphingosine. Glucosylceramide + H2O <=> D-Glucose + N-Acylsphingosine (R01498, EC 3.2.1.45). Catalysed by glucosylceramidase: gba1 (123998196); non-lysosomal glucosylceramidase: gba2 (124007630).
* Lactosylceramide => Glucosylceramide. Lactosylceramide + H2O <=> Glucosylceramide + D-Galactose (R03355, EC 3.2.1.23). Catalysed by beta-galactosidase: glb1 (124012350).
* Lactosylceramide => Lactosylceramide sulfate. 3'-Phosphoadenylyl sulfate + Lactosylceramide <=> Adenosine 3',5'-bisphosphate + Lactosylceramide sulfate (R12960, EC 2.8.2.11). Catalysed by galactosylceramide sulfotransferase: 123999060, 123999422, 124015692, 124033395, gal3st1a.
* Lactosylceramide sulfate => Lactosylceramide. Lactosylceramide sulfate + H2O <=> Lactosylceramide + Sulfate (R12961, EC 3.1.6.8). Catalysed by arylsulfatase A: arsa.
* Lactosylceramide sulfate => Gangliotriaosylceramide-II3 sulfate. UDP-N-acetyl-D-galactosamine + Lactosylceramide sulfate <=> UDP + Gangliotriaosylceramide-II3 sulfate (R12962, EC 2.4.1.92). Catalysed by (N-Acetylneuraminyl)-galactosylglucosylceramide N-acetylgalactosaminyltransferase: 124003500, b4galnt1b (124019822), 124032285.
* Gangliotriaosylceramide-II3 sulfate => Lactosylceramide sulfate. Gangliotriaosylceramide-II3 sulfate + H2O <=> Lactosylceramide sulfate + N-Acetyl-D-galactosamine (R12963, EC 3.2.1.52). Catalysed by hexosaminidase: 123989307, hexb (124007037), hexa (124031501).
* Sphingosine 1-phosphate => Sphingosine. Sphingosine 1-phosphate + H2O <=> Sphingosine + Orthophosphate (R06521, EC 3.1.3.4). Catalysed by phospholipid phosphatase: 123996856, 123997440, 123999250, 124007769, 124009597, 124010874, 124015477, 124019132, 124027541, 124034099, 124035268, 124037684, plpp3, 124041711; sphingosine-1-phosphate phosphatase 1: 123990853, sgpp1b; sphingosine-1-phosphate phosphotase 2: sgpp2.
* GM4 => Galactosylceramide. Galactosylceramide + N-Acetylneuraminate <=> GM4 + H2O (R04018, EC 3.2.1.18). Catalysed by sialidase-1: 124012789, 124020031; sialidase-2/3/4: neu4 (123993938), 124006775.
* Globoside => alpha-D-Galactosyl-(1->4)-beta-D-galactosyl-(1->4)-beta-D-glucosyl-(1<->1)-ceramide. alpha-D-Galactosyl-(1->4)-beta-D-galactosyl-(1->4)-beta-D-glucosyl-(1<->1)-ceramide + N-Acetyl-D-galactosamine <=> Globoside + H2O (R04184, EC 3.2.1.52). Catalysed by hexosaminidase: 123989307, hexb, hexa.
* alpha-D-Galactosyl-(1->4)-beta-D-galactosyl-(1->4)-beta-D-glucosyl-(1<->1)-ceramide => Lactosylceramide. alpha-D-Galactosyl-(1->4)-beta-D-galactosyl-(1->4)-beta-D-glucosyl-(1<->1)-ceramide + H2O <=> D-Galactose + Lactosylceramide (R03618, EC 3.2.1.22). Catalysed by alpha-galactosidase: gla.
* D-Galactosyl-N-acetyl-D-galactosaminyl-(N-acetylneuraminyl)-D-galactosyl-D-glucosylceramide => N-Acetyl-D-galactosaminyl-(N-acetylneuraminyl)-D-galactosyl-D-glucosylceramide. D-Galactosyl-N-acetyl-D-galactosaminyl-(N-acetylneuraminyl)-D-galactosyl-D-glucosylceramide + H2O <=> N-Acetyl-D-galactosaminyl-(N-acetylneuraminyl)-D-galactosyl-D-glucosylceramide + D-Galactose (R04633, EC 3.2.1.23). Catalysed by beta-galactosidase: glb1.
* N-Acetyl-D-galactosaminyl-(N-acetylneuraminyl)-D-galactosyl-D-glucosylceramide => GM3. N-Acetyl-D-galactosaminyl-(N-acetylneuraminyl)-D-galactosyl-D-glucosylceramide + H2O <=> GM3 + N-Acetyl-D-galactosamine (R04586, EC 3.2.1.52). Catalysed by hexosaminidase: 123989307, hexb, hexa.
* GM3 => Lactosylceramide. Lactosylceramide + N-Acetylneuraminate <=> GM3 + H2O (R03491, EC 3.2.1.18). Catalysed by sialidase-1: 124012789, 124020031; sialidase-2/3/4: neu4, 124006775.
* GA1 => GA2. GA1 + H2O <=> GA2 + D-Galactose (R05112, EC 3.2.1.23). Catalysed by beta-galactosidase: glb1.
* GA2 => Lactosylceramide. GA2 + H2O <=> Lactosylceramide + N-Acetyl-D-galactosamine (R03492, EC 3.2.1.52). Catalysed by hexosaminidase: 123989307, hexb, hexa.
* D-Glucosylsphingosine => Sphingosine. D-Glucosylsphingosine + H2O <=> D-Glucose + Sphingosine (R13178, EC 3.2.1.45). Catalysed by glucosylceramidase: gba1; non-lysosomal glucosylceramidase: gba2.

[Other genes on the map]
* sftpba (124006943): prosaposin [K12382]
* sftpbb (124034285): surfactant protein Bb [K12382]
* 124040450: prosaposin-like isoform X1 [K12382]
* 124048065: prosaposin-like [K12382]
* 124048848: prosaposin-like isoform X1 [K12382]
* 123993717: ganglioside GM2 activator-like [K12383]
* 124011597: ganglioside GM2 activator-like [K12383]

[Modules complete in this genome]
* Lactosylceramide biosynthesis (M00066)
* Sphingosine biosynthesis (M00099)
* Sulfoglycolipids biosynthesis, ceramide/1-alkyl-2-acylglycerol => sulfatide/seminolipid (M00067)
* Ceramide biosynthesis (M00094)
